Glycogen biosynthesis in Spirosoma foliorum

Class: Glycan biosynthesis. Proteins placed by automatic annotation (unreviewed entries).

Other members. Genes: glgB (H3H32_23545, A0A7G5GPZ2)
